Amino sugar and nucleotide sugar metabolism - Bidens hawaiensis
KEGG pathway bhw00520
Organism: Bidens hawaiensis (Eukaryotes > Plants > Eudicots > Daisy family)
Derived from the reference map by orthology, which does not show that the pathway is active here.
Only part of this genome's gene assignments is listed here.
Class: Metabolism > Glycan biosynthesis and metabolism

GDP-Man biosynthesis, Man => GDP-Man (module M01015, complete in this genome)
1. D-Mannose => D-Mannose 6-phosphate. ATP + D-Mannose <=> ADP + D-Mannose 6-phosphate (R01326, EC 2.7.1.1). Catalysed by hexokinase: 143616455.
2. D-Mannose 6-phosphate <=> D-Mannose 1-phosphate (R01818, EC 5.4.2.8). Catalysed by phosphomannomutase: 143542904, 143545259.
3. D-Mannose 1-phosphate <=> GDP-mannose. GTP + D-Mannose 1-phosphate <=> Diphosphate + GDP-mannose (R00885, EC 2.7.7.13). Catalysed by mannose-1-phosphate guanylyltransferase: 143570505.

UDP-Xyl/L-Ara biosynthesis, UDP-Glc => UDP-Xyl => UDP-L-Ala (module M00997, complete in this genome)
1. UDP-glucose => UDP-glucuronate. Reaction R00286.
2. UDP-glucuronate => UDP-D-xylose. UDP-glucuronate <=> UDP-D-xylose + CO2 (R01384, EC 4.1.1.35). Catalysed by UDP-glucuronate decarboxylase: 143548408; UDP-apiose/xylose synthase: 143537121, 143583711.
3. UDP-D-xylose <=> UDP-L-arabinose. UDP-L-arabinose <=> UDP-D-xylose (R01473, EC 5.1.3.5). Catalysed by UDP-arabinose 4-epimerase: 143550474.

Further reactions
* D-Glucosamine 6-phosphate => N-Acetyl-D-glucosamine 6-phosphate. Acetyl-CoA + D-Glucosamine 6-phosphate <=> CoA + N-Acetyl-D-glucosamine 6-phosphate (R02058, EC 2.3.1.4). Catalysed by glucosamine-phosphate N-acetyltransferase: 143634932.
* alpha-D-Glucose => alpha-D-Glucose 6-phosphate. ATP + alpha-D-Glucose <=> ADP + alpha-D-Glucose 6-phosphate (R01786, EC 2.7.1.1). Catalysed by hexokinase: 143616455.
* L-Arabinose => beta-L-Arabinose 1-phosphate. ATP + L-Arabinose <=> ADP + beta-L-Arabinose 1-phosphate (R01754, EC 2.7.1.46). Catalysed by L-arabinokinase: 143564512.
* Chitin => N-Acetyl-D-glucosamine. Chitin + H2O <=> N-Acetyl-D-glucosamine + Chitin (R01206, EC 3.2.1.14). Catalysed by chitinase: 143534287, 143599798.
* D-Glucosamine => D-Glucosamine 6-phosphate. ATP + D-Glucosamine <=> ADP + D-Glucosamine 6-phosphate (R01961, EC 2.7.1.1). Catalysed by hexokinase: 143616455.
* Chitin => Chitobiose. Chitin + H2O <=> Chitobiose + Chitin (R02334, EC 3.2.1.14). Catalysed by chitinase: 143534287, 143599798.
* alpha-D-Glucose 6-phosphate <=> beta-D-Fructose 6-phosphate (R02740, EC 5.3.1.9). Catalysed by glucose-6-phosphate isomerase: 143554947.
* alpha-D-Glucose 6-phosphate <=> D-Fructose 6-phosphate (R13199, EC 5.3.1.9). Catalysed by glucose-6-phosphate isomerase: 143554947.
* D-Glucose 1-phosphate <=> ADP-glucose. ATP + D-Glucose 1-phosphate <=> Diphosphate + ADP-glucose (R00948, EC 2.7.7.27). Catalysed by glucose-1-phosphate adenylyltransferase: 143545331, 143594908, 143629798.
* UDP-glucuronate => UDP-apiose. UDP-glucuronate <=> UDP-apiose + CO2 (R01386). Catalysed by UDP-apiose/xylose synthase: 143537121, 143583711.
* UDP-D-xylose => 1,4-beta-D-Xylan. UDP-D-xylose + 1,4-beta-D-Xylan <=> UDP + 1,4-beta-D-Xylan (R03928, EC 2.4.2.24). Catalysed by 1,4-beta-D-xylan synthase: 143612467.
* UDP-L-arabinose <=> UDP-L-arabinofuranose (R09009, EC 5.4.99.30). Catalysed by reversibly glycosylated polypeptide / UDP-arabinopyranose mutase: 143555576, 143561992, 143588472.
* 1-Phospho-alpha-D-galacturonate => D-Galacturonate. ATP + D-Galacturonate <=> ADP + 1-Phospho-alpha-D-galacturonate (R01980, EC 2.7.1.44). Catalysed by galacturonokinase: 143552079.
* UDP-D-galacturonate => Pectin. n UDP-D-galacturonate <=> n UDP + Pectin (R05191, EC 2.4.1.43). Catalysed by alpha-1,4-galacturonosyltransferase: 143555762, 143595493, 143635877.
* D-Fructose => D-Fructose 6-phosphate. ATP + D-Fructose <=> ADP + D-Fructose 6-phosphate (R00760, EC 2.7.1.1, 2.7.1.4). Catalysed by hexokinase: 143616455; fructokinase: 143568176, 143600489, 143626670, 143631765.

Modules complete in this genome
* UDP-Glc biosynthesis, Glc => UDP-Glc (M00549)
* UDP-GlcNAc biosynthesis, eukaryotes, Fru-6P => UDP-GlcNAc (M00892)
* UDP-L-Ara biosynthesis, L-Ala => UDP-L-Ala (M00998)
* UDP-Xyl/L-Ara biosynthesis, UDP-Glc => UDP-Xyl => UDP-L-Ala (M00997)
* UDP-GlcA biosynthesis, myo-inositol => GlcA => UDP-GlcA (M00994)
* GDP-Man biosynthesis, Man => GDP-Man (M01015)
* GDP-Man biosynthesis, Fru-6P => GDP-Man (M01000)
